Organism: Candidatus Formimonas warabiya DCMF, genome GCF_002777255.1 (Clostridia); 6 of 37 orthologous groups of one pathway present.

- MltE, Lytic murein transglycosylase or regulatory protein (may contain LysM/invasin domain), includes type III secretion system proteins IagB/IpgF/YsaH (COG0741): DCMF_RS02355 (WP_214659041.1, 188 aa), DCMF_RS27230 (WP_148137352.1, 224 aa)
- SctL, Flagellar biosynthesis/Type III secretion system stator protein FliH/YscL/OrgB/HrpE, SctL family (COG1317): DCMF_RS13640 (WP_214659333.1, 240 aa)
- SctN, Flagellar biosynthesis/Type III secretion system ATPase FliI/YscN/InvC/EscN, SctN family (COG1157): DCMF_RS13635 (WP_148134924.1, 442 aa)
- SctQ, Flagellar biosynthesis/Type III secretion system protein FliN/YscQ/SpaO/HrcQ, SctQ family (COG1886): DCMF_RS13525 (WP_148134903.1, 361 aa), DCMF_RS13600 (WP_148134917.1, 128 aa)
- YlqH, Type III secretion system substrate exporter, FlhB-like (COG2257): DCMF_RS11165 (WP_236860246.1, 103 aa)
- YopM, Type III secretion system effector YopM, contains leucine-rich repeats (COG4886): DCMF_RS28830 (WP_214658980.1, 801 aa), DCMF_RS29440 (WP_236860144.1, 3062 aa)
Not found in this genome: FlgN (COG3418), LcrH (COG6021), LcrQ (COG6030), SctA (COG6009), SctB (COG6010), SctD (COG6011), SctE (COG5613), SctF (COG6012), SctG (COG3126), SctI (COG6013), SctJ (COG4669), SctK (COG6014), SctO (COG6015), SctP (COG6016), SctR (COG4790), SctS (COG4794), SctT (COG4791), SctU (COG4792), SctV (COG4789), SctW (COG6017), SycN (COG6023), TyeA (COG6024), YopE (COG6025), YopH (COG5599), YopP (COG6026), YopR (COG6028), YopT (COG6029), YscB (COG6020), YscE (COG6019), YscG (COG6018), YscX (COG6022)

Pathway or system: Type III secretion system.
